EMBL GEMs Thermobaculum terrenum ATCC BAA 798: Transport, extracellular
Organism: Thermobaculum terrenum ATCC BAA 798
26 reactions and 5 genes.
The model file names no subsystems; reactions are grouped by the subsystem or pathway that their identifiers have in BiGG, VMH, KEGG or MetaCyc, so a group may be only a fragment of its pathway.

- 4-Aminobutanoate [extracellular space] + H+ [extracellular space] ⇌ 4-Aminobutanoate [cytosol] + H+ [cytosol]. 4 aminobutyrate reversible transport in via proton symport, no gene assigned.
- Acetaldehyde [extracellular space] ⇌ Acetaldehyde [cytosol]. Acetaldehyde reversible transport, spontaneous (no gene).
- Butyrate (n-C4:0) [extracellular space] + H+ [extracellular space] ⇌ Butyrate (n-C4:0) [cytosol] + H+ [cytosol]. Butyrate transport via proton symport, reversible, no gene assigned.
- Benzoate [extracellular space] ⇌ Benzoate [cytosol]. Benzoate transport (diffusion), spontaneous (no gene).
- Choline [extracellular space] + H+ [extracellular space] ⇌ Choline [cytosol] + H+ [cytosol]. Choline transport via proton symport, no gene assigned.
- CO2 [extracellular space] ⇌ CO2 [cytosol]. CO2 transporter via diffusion, spontaneous (no gene).
- Deoxyadenosine [extracellular space] + H+ [extracellular space] → Deoxyadenosine [cytosol] + H+ [cytosol]. Deoxyadenosine transport in via proton symport, encoded by WP_012876216.1.
- H+ [extracellular space] + D-Lactate [extracellular space] ⇌ H+ [cytosol] + D-Lactate [cytosol]. D lactate transport via proton symport, no gene assigned.
- ATP [cytosol] + H2O [cytosol] + Deoxyribose [extracellular space] → ADP [cytosol] + H+ [cytosol] + Phosphate [cytosol] + Deoxyribose [cytosol]. Deoxyribose transport via ABC system, no gene assigned.
- Ethanolamine [extracellular space] ⇌ Ethanolamine [cytosol]. Ethanolamine transport via diffusion  extracellular, no gene assigned.
- Guanosine [extracellular space] + H+ [extracellular space] → Guanosine [cytosol] + H+ [cytosol]. Guanosine transport in via proton symport, encoded by WP_012876216.1.
- Guanine [extracellular space] + H+ [extracellular space] → Guanine [cytosol] + H+ [cytosol]. Guanine reversible transport via proton symport, encoded by WP_012874550.1.
- H2O [extracellular space] ⇌ H2O [cytosol]. H2O transport via diffusion, spontaneous (no gene).
- Hydrogen sulfide [extracellular space] ⇌ Hydrogen sulfide [cytosol]. H2St, spontaneous (no gene).
- Sodium [extracellular space] + Bicarbonate [extracellular space] ⇌ Bicarbonate [cytosol] + Sodium [cytosol]. HCO3 NAt, no gene assigned.
- H+ [extracellular space] + Hypoxanthine [extracellular space] → H+ [cytosol] + Hypoxanthine [cytosol]. Hypoxanthine reversible transport via proton symport, encoded by WP_012874550.1.
- H+ [extracellular space] + L-Idonate [extracellular space] ⇌ H+ [cytosol] + L-Idonate [cytosol]. L-idonate transport via proton symport, reversible (EC 3.6.3), no gene assigned.
- H+ [extracellular space] + Potassium [extracellular space] → H+ [cytosol] + Potassium [cytosol]. Potassium reversible transport  via proton symport, encoded by WP_012874580.1.
- Sodium [cytosol] + H+ [extracellular space] → H+ [cytosol] + Sodium [extracellular space]. Sodium proton antiporter  HNA is 11, encoded by WP_012876237.1.
- Ammonium [extracellular space] ⇌ Ammonium [cytosol]. Ammonia reversible transport, encoded by WP_049822994.1 (can also be spontaneous).
- O2 [extracellular space] ⇌ O2 [cytosol]. O2 transport  diffusion, spontaneous (no gene).
- H+ [extracellular space] + L-Proline [extracellular space] ⇌ H+ [cytosol] + L-Proline [cytosol]. L proline reversible transport via proton symport, no gene assigned.
- H+ [extracellular space] + Putrescine [extracellular space] → H+ [cytosol] + Putrescine [cytosol]. Putrescine transport in via proton symport, reversible, no gene assigned.
- Spermidine [cytosol] + H+ [extracellular space] → H+ [cytosol] + Spermidine [extracellular space]. Spermidine transport out via proton antiport, no gene assigned.
- H+ [extracellular space] + Thiamin [extracellular space] → H+ [cytosol] + Thiamin [cytosol]. Thiamine transport in via proton symport, no gene assigned.
- H+ [extracellular space] + Xanthosine [extracellular space] ⇌ H+ [cytosol] + Xanthosine [cytosol]. Xanthosine transport in via proton symport, encoded by WP_012876216.1.

Genes: WP_012876216.1, WP_012874550.1, WP_012874580.1, WP_012876237.1, WP_049822994.1